Protein lipoylation via exogenous pathway in Mesomycoplasma hyopneumoniae 168

Class: Protein modification. Proteins placed by automatic annotation (unreviewed entries).

Sub-pathway: protein N(6)-(lipoyl)lysine from lipoate
Step 1 of 2: lipoate--protein ligase (EC 6.3.1.20). Genes: lplA (MHP168_275, E4QSS7), lplA-1 (MHP168_324, E4QSX9)
  L-lysyl-[lipoyl-carrier protein] + (R)-lipoate + ATP = N(6)-[(R)-lipoyl]-L-lysyl-[lipoyl-carrier protein] + AMP + diphosphate + H(+) [RHEA:49288]
